One subsystem of 366616.6 (emmamglass/ProbioticsAndWomensHealth), a genome-scale metabolic model of Haematobacter missouriensis: 3 reactions and 1 gene.
The model file names no subsystems; reactions are grouped by the subsystem or pathway that their identifiers have in BiGG, VMH, KEGG or MetaCyc, so a group may be only a fragment of its pathway.
Identifiers like hml:HmaOT1_05365 are KEGG genes, often of other species, which seem to stand in for this genome's matching genes.

1. rxn07689, EC 2.3.1.16
   (+)-7-Isojasmonic acid CoA + Acetyl-CoA <=> 3-Oxo-OPC4-CoA + CoA  (cytosol)
   Genes: hml:HmaOT1_05365

2. rxn07681, EC 2.3.1.16
   OPC6-CoA + Acetyl-CoA <=> 3-Oxo-OPC8-CoA + CoA  (cytosol)
   Genes: hml:HmaOT1_05365

3. rxn07685, EC 2.3.1.16
   OPC4-CoA + Acetyl-CoA <=> 3-Oxo-OPC6-CoA + CoA  (cytosol)
   Genes: hml:HmaOT1_05365

Subsystem: alpha-Linolenic acid metabolism